Organism: Shimia litoralis. Proteins placed by automatic annotation (unreviewed entries).

Other members. Genes: FAP39_10870 (A0A4U7N471)

Pathway: bacterial cellulose biosynthesis (glycan metabolism) in Shimia litoralis.
